EMBL GEMs Hahella chejuensis KCTC 2396: Nucleotide Salvage Pathway
Organism: Hahella chejuensis KCTC 2396
103 reactions and 79 genes.
The model file names no subsystems; reactions are grouped by the subsystem or pathway that their identifiers have in BiGG, VMH, KEGG or MetaCyc, so a group may be only a fragment of its pathway.

reaction | equation | compartment | EC | gene rule | PMID
Adenylate kinase | AMP + ATP <-> 2 ADP | cytosol | 2.7.4.3 | WP_011395725.1 | -
Adentylate kinase (GTP) | AMP + GTP <-> ADP + GDP | cytosol | 2.7.4.4 | WP_011395725.1 | -
Adenylate cyclase | ATP -> CAMP + Diphosphate | cytosol | 4.6.1.1 | WP_011394111.1 or WP_011394285.1 or WP_011398257.1 or WP_049780965.1 | -
3',5'-cyclic-nucleotide phosphodiesterase | CAMP + H2O -> AMP + H+ | cytosol | 3.1.4.53 | WP_011394930.1 or WP_011398044.1 or WP_011399700.1 | -
ADPribose diphosphatase | ADPribose + H2O -> AMP + 2 H+ + Alpha-D-Ribose 5-phosphate | cytosol | 3.6.1.13 | WP_011395409.1 or WP_011398534.1 or WP_011399702.1 or WP_011400661.1 or WP_041599543.1 | -
Ap4A synthetase | 2 ATP + H+ -> P1,P4-Bis(5'-adenosyl) tetraphosphate + Diphosphate | cytosol | 2.7.7 | WP_011399131.1 | -
Ap4A hydrolase | P1,P4-Bis(5'-adenosyl) tetraphosphate + H2O -> 2 ADP + 2 H+ | cytosol | 3.6.1.41 | WP_011399807.1 or WP_011400222.1 | -
ATP amine hydrolysis (spontaneous) | ATP + H+ + H2O -> ITP + Ammonium | cytosol | 3.5.4.18 | none (spontaneous) | -
Adentylate kinase (ITP) | AMP + ITP <-> ADP + IDP | cytosol | - | WP_011395725.1 | -
Nucleoside-triphosphatase (ITP) | H2O + ITP -> H+ + IDP + Phosphate | cytosol | 3.6.1.5 | WP_011394433.1 or WP_011399125.1 | -
Nucleoside triphosphate pyrophosphorylase (itp) | H2O + ITP -> H+ + IMP + Diphosphate | cytosol | 3.6.1.8 | WP_011400061.1 | -
5'-nucleotidase (IMP) | H2O + IMP -> Inosine + Phosphate | cytosol | 3.1.3.5 | WP_011395781.1 or WP_011396207.1 | -
Inosine hydrolase | H2O + Inosine -> Hypoxanthine + D-Ribose | cytosol | 3.2.2.8 | WP_011396206.1 | -
Hypoxanthine dehydrogenase | H2O + Hypoxanthine + Nicotinamide adenine dinucleotide -> H+ + Nicotinamide adenine dinucleotide - reduced + Xanthine | cytosol | 1.17.1.4 | WP_011395519.1 or WP_011395520.1 or WP_011398783.1 or WP_011398785.1 or (WP_011395053.1 and WP_011395054.1) | -
Purine-nucleoside phosphorylase (Xanthosine) | Phosphate + Xanthosine <-> Alpha-D-Ribose 1-phosphate + Xanthine | cytosol | 2.4.2.1 | WP_011396911.1 | -
Purine-nucleoside phosphorylase (Adenosine) | Adenosine + Phosphate <-> Adenine + Alpha-D-Ribose 1-phosphate | cytosol | 2.4.2.1 | WP_011396911.1 | -
Purine-nucleoside phosphorylase (Deoxyadenosine) | Deoxyadenosine + Phosphate <-> 2-Deoxy-D-ribose 1-phosphate + Adenine | cytosol | 2.4.2.1 | WP_011396911.1 | -
Deoxyuridine phosphorylase | Deoxyuridine + Phosphate <-> 2-Deoxy-D-ribose 1-phosphate + Uracil | cytosol | 2.4.2.4 | WP_011395447.1 or WP_011396911.1 | -
Purine-nucleoside phosphorylase (Deoxyguanosine) | Deoxyguanosine + Phosphate <-> 2-Deoxy-D-ribose 1-phosphate + Guanine | cytosol | 2.4.2.4 | WP_011396911.1 | -
Purine-nucleoside phosphorylase (Deoxyinosine) | Deoxyinosine + Phosphate <-> 2-Deoxy-D-ribose 1-phosphate + Hypoxanthine | cytosol | 2.4.2.4 | WP_011396911.1 | -
Thymidine phosphorylase | Phosphate + Thymidine <-> 2-Deoxy-D-ribose 1-phosphate + Thymine | cytosol | 2.4.2.4 | WP_011395447.1 | -
Hypoxanthine phosphoribosyltransferase (Hypoxanthine) | Hypoxanthine + 5-Phospho-alpha-D-ribose 1-diphosphate -> IMP + Diphosphate | cytosol | 2.4.2.8 | WP_011394748.1 or WP_011395044.1 or WP_011397635.1 | -
Purine-nucleoside phosphorylase (Inosine) | Inosine + Phosphate <-> Hypoxanthine + Alpha-D-Ribose 1-phosphate | cytosol | 2.4.2.15 | WP_011396911.1 | -
Purine-nucleoside phosphorylase (Guanosine) | Guanosine + Phosphate <-> Guanine + Alpha-D-Ribose 1-phosphate | cytosol | 2.4.2.15 | WP_011396911.1 | -
Guanine deaminase | Guanine + H+ + H2O -> Ammonium + Xanthine | cytosol | 3.5.4.3 | WP_011395046.1 | -
Xanthine dehydrogenase | H2O + Nicotinamide adenine dinucleotide + Xanthine -> H+ + Nicotinamide adenine dinucleotide - reduced + Urate | cytosol | 1.17.1.4 | WP_011395519.1 or WP_011395520.1 or WP_011398783.1 or WP_011398785.1 or (WP_011395053.1 and WP_011395054.1) | -
Xanthine phosphoribosyltransferase | 5-Phospho-alpha-D-ribose 1-diphosphate + Xanthine -> Diphosphate + Xanthosine 5'-phosphate | cytosol | 2.4.2.8 | WP_011395044.1 or WP_011397635.1 | -
5'-nucleotidase (XMP) | H2O + Xanthosine 5'-phosphate -> Phosphate + Xanthosine | cytosol | 3.1.3.5 | WP_011394397.1 or WP_011395781.1 or WP_011396207.1 | -
Xanthosine hydrolase | H2O + Xanthosine -> D-Ribose + Xanthine | cytosol | 3.2.2.1 | WP_011396206.1 | -
Guanine phosphoribosyltransferase | Guanine + 5-Phospho-alpha-D-ribose 1-diphosphate -> GMP + Diphosphate | cytosol | 2.4.2.8 | WP_011394748.1 or WP_011395044.1 or WP_011397635.1 | -
Guanylate kinase (GMP:ATP) | ATP + GMP <-> ADP + GDP | cytosol | 2.7.4.8 | WP_011400018.1 | -
5'-nucleotidase (GMP) | GMP + H2O -> Guanosine + Phosphate | cytosol | 3.1.3.5 | WP_011394397.1 or WP_011395781.1 or WP_011396207.1 | -
Uracil phosphoribosyltransferase | 5-Phospho-alpha-D-ribose 1-diphosphate + Uracil -> Diphosphate + UMP | cytosol | 2.4.2.9 | WP_011394533.1 or WP_011395043.1 or WP_083769718.1 | -
5'-nucleotidase (UMP) | H2O + UMP -> Phosphate + Uridine | cytosol | 3.1.3.5 | WP_011394397.1 or WP_011395781.1 or WP_011396207.1 | -
Uridine kinase (GTP:Uridine) | GTP + Uridine -> GDP + H+ + UMP | cytosol | 2.7.1.48 | WP_011394096.1 | -
UMP kinase | ATP + UMP <-> ADP + UDP | cytosol | 2.7.4.4 | WP_011398734.1 or WP_011398989.1 | -
Cytosine deaminase | Cytosine + H+ + H2O -> Ammonium + Uracil | cytosol | 3.5.4.1 | WP_011398694.1 or WP_011398892.1 | -
Cytidylate kinase (CMP) | ATP + CMP <-> ADP + CDP | cytosol | 2.7.4.25 | WP_011398734.1 | -
Nucleoside-diphosphate kinase (ATP:CDP) | ATP + CDP <-> ADP + CTP | cytosol | 2.7.4.6 | WP_011395725.1 or WP_011398231.1 | -
Nucleoside-triphosphatase (CTP) | CTP + H2O -> CDP + H+ + Phosphate | cytosol | 3.6.1.5 | WP_011399125.1 | -
Ribonucleoside-diphosphate reductase (CDP) | CDP + Reduced thioredoxin -> DCDP + H2O + Oxidized thioredoxin | cytosol | 1.17.4.1 | WP_011394274.1 or WP_011398651.1 or WP_011400244.1 or (WP_011400595.1 and WP_011400596.1) | -
Cytidylate kinase (dCMP) | ATP + DCMP <-> ADP + DCDP | cytosol | 2.7.4.25 | WP_011398734.1 | -
Nucleoside-diphosphate kinase (ATP:dCDP) | ATP + DCDP <-> ADP + DCTP | cytosol | 2.7.4.6 | WP_011395725.1 or WP_011398231.1 | -
DCTP deaminase | DCTP + H+ + H2O -> DUTP + Ammonium | cytosol | 3.5.4.13 | WP_011395806.1 | -
DUTP diphosphatase | DUTP + H2O -> DUMP + H+ + Diphosphate | cytosol | 3.6.1.23 | WP_011394982.1 | -
5'-nucleotidase (dUMP) | DUMP + H2O -> Deoxyuridine + Phosphate | cytosol | 3.1.3.89 | WP_011394397.1 or WP_011396207.1 or WP_011397487.1 | -
Thymidylate synthase | DUMP + 5,10-Methylenetetrahydrofolate -> 7,8-Dihydrofolate + DTMP | cytosol | 2.1.1.45 | WP_011395136.1 or WP_011399566.1 | -
DTMP kinase | ATP + DTMP <-> ADP + DTDP | cytosol | 2.7.4.9 | WP_011396048.1 | -
Nucleoside-diphosphate kinase (ATP:dTDP) | ATP + DTDP <-> ADP + DTTP | cytosol | 2.7.4.6 | WP_011395725.1 or WP_011398231.1 | -
Nucleoside triphosphate pyrophosphorylase (dttp) | DTTP + H2O -> DTMP + H+ + Diphosphate | cytosol | 3.6.1.19 | WP_011395721.1 | -
5'-nucleotidase (dTMP) | DTMP + H2O -> Phosphate + Thymidine | cytosol | 3.1.3.89 | WP_011394397.1 or WP_011395781.1 or WP_011396207.1 or WP_011397487.1 | -
Uridylate kinase (dUMP) | ATP + DUMP <-> ADP + DUDP | cytosol | 2.7.4.9 | WP_011396048.1 | -
Nucleoside-diphosphate kinase (ATP:dUDP) | ATP + DUDP <-> ADP + DUTP | cytosol | 2.7.4.6 | WP_011395725.1 or WP_011398231.1 | -
Nucleoside triphosphate pyrophosphorylase (dctp) | DCTP + H2O -> DCMP + H+ + Diphosphate | cytosol | 3.6.1.65 | WP_011395721.1 or WP_011397623.1 | -
5'-nucleotidase (dCMP) | DCMP + H2O -> Deoxycytidine + Phosphate | cytosol | 3.1.3.89 | WP_011394397.1 or WP_011395781.1 or WP_011396207.1 or WP_011397487.1 | -
Nucleoside triphosphate pyrophosphorylase (ctp) | CTP + H2O -> CMP + H+ + Diphosphate | cytosol | 3.6.1.8 | WP_011395721.1 or WP_011397623.1 | -
Diguanylate cyclase | 2 GTP -> 2 Diphosphate + Cyclic diguanosine monophosphate | cytosol | - | WP_011394484.1 or WP_011394605.1 or WP_011394717.1 or WP_011394829.1 or WP_011395449.1 or WP_011395588.1 or WP_011396980.1 or WP_011397455.1 or WP_011397818.1 or WP_011399588.1 or WP_011399721.1 or WP_049780809.1 or WP_083769743.1 or WP_083769807.1 or WP_083769827.1 | -
GTP amine hydrolysis (spontaneous) | GTP + H+ + H2O -> Ammonium + XTP | cytosol | - | none (spontaneous) | -
Nucleoside triphosphate pyrophosphorylase (xtp) | H2O + XTP -> H+ + Diphosphate + Xanthosine 5'-phosphate | cytosol | 3.6.1.66 | WP_011400061.1 | -
Guanylate cyclase | GTP -> 3',5'-Cyclic GMP + Diphosphate | cytosol | 4.6.1.2 | WP_011394111.1 or WP_011398257.1 | -
3',5'-cyclic-nucleotide phosphodiesterase | 3',5'-Cyclic GMP + H2O -> GMP + H+ | cytosol | 3.1.4.35 | WP_011394930.1 or WP_011399700.1 | -
Linear diguanylate phosphodiesterase | H2O + 5-Phosphoguanylyl(3->5)guanosine -> 2 GMP + H+ | cytosol | - | - | -
Nucleoside-diphosphate kinase (ATP:GDP) | ATP + GDP <-> ADP + GTP | cytosol | 2.7.4.6 | WP_011395725.1 or WP_011398231.1 | -
Nucleoside-diphosphate kinase (ATP:UDP) | ATP + UDP <-> ADP + UTP | cytosol | 2.7.4.6 | WP_011395725.1 or WP_011398231.1 | -
Nucleoside triphosphate pyrophosphorylase (utp) | H2O + UTP -> H+ + Diphosphate + UMP | cytosol | 3.6.1.8 | WP_011395721.1 | -
Nicotinate-nucleotide adenylyltransferase | ATP + H+ + Nicotinate D-ribonucleotide <-> Deamino-NAD+ + Diphosphate | cytosol | 2.7.7.18 | WP_011399555.1 or WP_011400658.1 | -
5'-nucleotidase (XMP) | H2O + Xanthosine 5'-phosphate -> Phosphate + Xanthosine | periplasm | 3.1.3.5 | WP_011396207.1 | -
5'-nucleotidase (IMP) | H2O + IMP -> Inosine + Phosphate | periplasm | 3.1.3.5 | WP_011396207.1 | -
5'-nucleotidase (dIMP) (periplasm) | DIMP + H2O -> Deoxyinosine + Phosphate | periplasm | - | WP_011396207.1 | -
5'-nucleotidase (dUMP) | DUMP + H2O -> Deoxyuridine + Phosphate | periplasm | 3.1.3.89 | WP_011396207.1 | -
5'-nucleotidase (UMP) | H2O + UMP -> Phosphate + Uridine | periplasm | 3.1.3.5 | WP_011396207.1 | -
5'-nucleotidase (dCMP) | DCMP + H2O -> Deoxycytidine + Phosphate | periplasm | 3.1.3.89 | WP_011396207.1 | -
5'-nucleotidase (CMP) | CMP + H2O -> Cytidine + Phosphate | cytosol | 3.1.3.91 | WP_011394397.1 or WP_011395781.1 or WP_011396207.1 | -
Cytidine kinase (GTP) | Cytidine + GTP -> CMP + GDP + H+ | cytosol | 2.7.1.48 | WP_011394096.1 | -
5'-nucleotidase (CMP) | CMP + H2O -> Cytidine + Phosphate | periplasm | 3.1.3.91 | WP_011396207.1 | -
5'-nucleotidase (dTMP) | DTMP + H2O -> Phosphate + Thymidine | periplasm | 3.1.3.89 | WP_011396207.1 | -
5'-nucleotidase (dAMP) | DAMP + H2O -> Deoxyadenosine + Phosphate | periplasm | 3.1.3.89 | WP_011396207.1 | -
5'-nucleotidase (AMP) | AMP + H2O -> Adenosine + Phosphate | cytosol | 3.1.3.5 | WP_011394397.1 or WP_011395781.1 or WP_011396207.1 | -
Adenosine deaminase | Adenosine + H+ + H2O -> Inosine + Ammonium | cytosol | 3.5.4.4 | WP_011395434.1 | -
Adenosine kinase | Adenosine + ATP -> ADP + AMP + H+ | cytosol | 2.7.1.74 | WP_011395725.1 | -
5'-nucleotidase (AMP) | AMP + H2O -> Adenosine + Phosphate | periplasm | 3.1.3.5 | WP_011396207.1 | -
5'-nucleotidase (dGMP) | DGMP + H2O -> Deoxyguanosine + Phosphate | periplasm | 3.1.3.89 | WP_011396207.1 | -
5'-nucleotidase (GMP) | GMP + H2O -> Guanosine + Phosphate | periplasm | 3.1.3.5 | WP_011396207.1 | -
Nucleoside-triphosphatase (GTP) | GTP + H2O -> GDP + H+ + Phosphate | cytosol | 3.6.5.6 | WP_011399125.1 | -
Nucleoside triphosphate pyrophosphorylase (gtp) | GTP + H2O -> GMP + H+ + Diphosphate | cytosol | 3.6.1.8 | WP_011395721.1 or WP_011399580.1 | -
Nucleoside triphosphate pyrophosphorylase (atp) | ATP + H2O -> AMP + H+ + Diphosphate | cytosol | 3.6.1.8 | WP_011395721.1 | -
Nucleoside triphosphate tripolyhydrolase | GTP + H2O -> Guanosine + Inorganic triphosphate | cytosol | - | WP_011400091.1 | -
Ribonucleoside-diphosphate reductase (ADP) | ADP + Reduced thioredoxin -> DADP + H2O + Oxidized thioredoxin | cytosol | 1.17.4.1 | WP_011394274.1 or WP_011398651.1 or WP_011400244.1 or (WP_011400595.1 and WP_011400596.1) | -
Deoxyadenylate kinase | ATP + DAMP <-> ADP + DADP | cytosol | 2.7.4.3 | WP_011395303.1 or WP_011395725.1 | -
Nucleoside-diphosphate kinase (ATP:dADP) | ATP + DADP <-> ADP + DATP | cytosol | 2.7.4.6 | WP_011395725.1 or WP_011398231.1 | -
DATP amine hydrolysis (spontaneous) | DATP + H+ + H2O -> DITP + Ammonium | cytosol | - | none (spontaneous) | -
Nucleoside triphosphate pyrophosphorylase (ditp) | DITP + H2O -> DIMP + H+ + Diphosphate | cytosol | 3.6.1.66 | WP_011400061.1 | -
5'-nucleotidase (dIMP) | DIMP + H2O -> Deoxyinosine + Phosphate | cytosol | - | WP_011397487.1 | -
Nucleoside triphosphate pyrophosphorylase (datp) | DATP + H2O -> DAMP + H+ + Diphosphate | cytosol | 3.6.1.19 | WP_011395721.1 | -
5'-nucleotidase (dAMP) | DAMP + H2O -> Deoxyadenosine + Phosphate | cytosol | 3.1.3.89 | WP_011394397.1 or WP_011395781.1 or WP_011396207.1 or WP_011397487.1 | -
Deoxyadenosine deaminase | Deoxyadenosine + H+ + H2O -> Deoxyinosine + Ammonium | cytosol | 3.5.4.4 | WP_011395434.1 | -
Ribonucleoside-diphosphate reductase (GDP) | GDP + Reduced thioredoxin -> DGDP + H2O + Oxidized thioredoxin | cytosol | 1.17.4.1 | WP_011394274.1 or WP_011398651.1 or WP_011400244.1 or (WP_011400595.1 and WP_011400596.1) | -
Deoxyguanylate kinase (dGMP:ATP) | ATP + DGMP <-> ADP + DGDP | cytosol | 2.7.4.8 | WP_011400018.1 | -
Nucleoside-diphosphate kinase (ATP:dGDP) | ATP + DGDP <-> ADP + DGTP | cytosol | 2.7.4.6 | WP_011395725.1 or WP_011398231.1 | -
Nucleoside triphosphate pyrophosphorylase (dgtp) | DGTP + H2O -> DGMP + H+ + Diphosphate | cytosol | 3.6.1.19 | WP_011395721.1 or WP_011399580.1 | -
5'-nucleotidase (dGMP) | DGMP + H2O -> Deoxyguanosine + Phosphate | cytosol | 3.1.3.89 | WP_011394397.1 or WP_011395781.1 or WP_011396207.1 or WP_011397487.1 | -
Nucleoside triphosphate tripolyhydrolase | DGTP + H2O -> Deoxyguanosine + Inorganic triphosphate | cytosol | 3.1.5.1 | WP_011400091.1 | -
Ribonucleoside-diphosphate reductase (UDP) | Reduced thioredoxin + UDP -> DUDP + H2O + Oxidized thioredoxin | cytosol | 1.17.4.1 | WP_011394274.1 or WP_011398651.1 or WP_011400244.1 or (WP_011400595.1 and WP_011400596.1) | -